Organism: Cnuella takakiae. Proteins placed by automatic annotation (unreviewed entries).

Member: aldose 1-epimerase (EC 5.1.3.3). Genes: SAMN05444008_103122 (A0A1M4WRX3), SAMN05444008_10771 (A0A1M5AZK3)
  alpha-D-glucose = beta-D-glucose [RHEA:10264]

Pathway: hexose metabolism (carbohydrate metabolism) in Cnuella takakiae.
